Neuroactive ligand signaling - Salvia miltiorrhiza (redroot sage)
KEGG pathway smil04082
Organism: Salvia miltiorrhiza (redroot sage) (Eukaryotes > Plants > Eudicots > Mint family)
Projected from a reference pathway through KEGG orthologs, so not all of it need apply to this organism.
Only part of this genome's gene assignments is listed here.
Class: Environmental Information Processing > Signaling molecules and interaction

## Interactions and regulation (reference wiring, genes placed by orthology)
  4-Aminobutanoate is linked to 130989540 [SLC32A] group (130989540 [SLC32A], 130990202 [SLC32A], 130990920 [SLC32A], 130995801 [SLC32A], 130996849 [SLC32A], 131002762 [SLC32A], 131003693 [SLC32A], 131003696 [SLC32A], 131005751 [SLC32A], 131014825 [SLC32A]) (relation type not given).
  Glycine is linked to 130989540 [SLC32A] group (relation type not given).

## Genes
  131005395: guanine nucleotide-binding protein G(I)/G(S)/G(T) subunit beta-1 [K04536]
  130989540: amino acid transporter AVT1I-like [K15015]
  130990202: amino acid transporter AVT1A-like isoform X1 [K15015]
  130990920: amino acid transporter AVT1J-like [K15015]
  130995801: amino acid transporter AVT1I-like [K15015]
  130996849: amino acid transporter AVT1D-like isoform X1 [K15015]
  131002762: amino acid transporter AVT1A-like isoform X1 [K15015]
  131003693: amino acid transporter AVT1I-like [K15015]
  131003696: amino acid transporter AVT1I-like isoform X1 [K15015]
  131005751: amino acid transporter AVT1C-like isoform X1 [K15015]
  131014825: amino acid transporter AVT1C-like [K15015]
